# Phytohormone action > strigolactone > perception and signal transduction > receptor protein (D14)

Organism: Glycine max
Source: MapMan bin assignment (MapMan store resource 533)

Genes assigned to this bin (2):
- D14 (alpha/beta hydroxylase D14)
- LOC100795523 (strigolactone esterase RMS3)

Identifier: 11.9.2.1
Parent bin: Phytohormone action > strigolactone > perception and signal transduction
